Organism: Weissella soli. Proteins placed by automatic annotation (unreviewed entries).

Member: glycerol-3-phosphate dehydrogenase [NAD(P)(+)] (EC 1.1.1.94); glycerol-3-phosphate dehydrogenase (NAD(+)) (EC 1.1.1.8). Genes: gpsA (DFP99_1363, A0A288Q7B6)
  sn-glycerol 3-phosphate + NAD(+) = dihydroxyacetone phosphate + NADH + H(+) [RHEA:11092]
  sn-glycerol 3-phosphate + NADP(+) = dihydroxyacetone phosphate + NADPH + H(+) [RHEA:11096]

Pathway: glycerophospholipid metabolism (membrane lipid metabolism) in Weissella soli.
